Bacterial cellulose biosynthesis in Paraburkholderia fungorum

Class: Glycan metabolism. Proteins placed by automatic annotation (unreviewed entries).

Member: cellulose synthase (UDP-forming) (EC 2.4.1.12). Genes: SAMN05443245_3969 (A0A1H1HJ89)
  [(1->4)-beta-D-glucosyl](n) + UDP-alpha-D-glucose = [(1->4)-beta-D-glucosyl](n+1) + UDP + H(+) [RHEA:19929]
Other members. Genes: SAMN05443245_3966 (A0A1H1HJY3), SAMN05443245_3968 (A0A1H1HK28), SAMN05443245_4986 (A0A1H1ICJ3)
